Cytokine-cytokine receptor interaction - Sphaerodactylus townsendi (Townsend's least gecko)
KEGG pathway stow04060
Organism: Sphaerodactylus townsendi (Townsend's least gecko) (Eukaryotes > Animals > Reptiles > Squamata)
Projected from a reference pathway through KEGG orthologs, so not all of it need apply to this organism.
Class: Environmental Information Processing > Signaling molecules and interaction

Interactions and regulation (reference wiring, genes placed by orthology)
IL6 activates the complex of IL6ST + IL6R.
125427739 [TNF] activates TNFRSF1A and TNFRSF1B.
125445614 [CCL3] activates 125441020 [CCR5].
125445615 [CCL4] activates 125441020 [CCR5].
125439758 [IL8]/125440532 [IL8]/125444026 [IL8] activates 125426985 [CXCR2].
IL7 activates the complex of IL7R + IL2RG.
IL11 activates the complex of IL11RA + IL6ST.
IL12B activates IL12RB2.
125435373 [IFNG] activates the complex of IFNGR2 + IFNGR1.
TNFSF14 activates TNFRSF14.
FASLG activates FAS.
TGFB1 is linked to the complex of TGFBR1 + TGFBR2/125426866 [TGFBR2] (relation type not given).
TGFB2/125436846 [TGFB2] is linked to the complex of TGFBR1 + TGFBR2/125426866 [TGFBR2] (relation type not given).
TGFB3 is linked to the complex of TGFBR1 + TGFBR2/125426866 [TGFBR2] and the complex of ACVRL1 + TGFBR2/125426866 [TGFBR2] (relation type not given).
GDF15 is linked to TGFBR2/125426866 [TGFBR2] (relation type not given).
BMP2 activates the complex of BMPR1A + ACVR2A, the complex of BMPR1A + ACVR2B, the complex of BMPR1A + BMPR2, the complex of ACVR2A + BMPR1B, the complex of BMPR1B + ACVR2B and the complex of BMPR2 + BMPR1B.
BMP4/125434890 [BMP4] activates the complex of BMPR1A + ACVR2A, the complex of BMPR1A + ACVR2B, the complex of BMPR1A + BMPR2, the complex of ACVR2A + BMPR1B, the complex of BMPR1B + ACVR2B and the complex of BMPR2 + BMPR1B.
GDF5 activates the complex of BMPR1A + ACVR2A, the complex of BMPR1A + ACVR2B, the complex of BMPR1A + BMPR2, the complex of ACVR2A + BMPR1B, the complex of BMPR1B + ACVR2B and the complex of BMPR2 + BMPR1B.
GDF6 activates the complex of BMPR1A + ACVR2A, the complex of BMPR1A + ACVR2B, the complex of BMPR1A + BMPR2, the complex of ACVR2A + BMPR1B, the complex of BMPR1B + ACVR2B and the complex of BMPR2 + BMPR1B.
125425162 [CXCL10] activates CXCR3/125428001 [CXCR3].
CXCL11 activates CXCR3/125428001 [CXCR3].
IL15 activates the complex of IL2RG + IL2RB.
EBI3/125444271 [IL27] activates the complex of IL27RA + IL6ST.
125441435 [IL1B] activates IL1RAP and IL1R2.
125441938 [IL1RN] activates IL1R2.
125441938 [IL1RN] inhibits IL1RAP.
TNFSF10 activates 125441986 [TNFRSF10A_B].
GDF2 is linked to the complex of ACVRL1 + ACVR2A and the complex of ACVRL1 + BMPR2 (relation type not given).
BMP10 is linked to the complex of ACVRL1 + ACVR2A and the complex of ACVRL1 + BMPR2 (relation type not given).
INHA is linked to ACVR2A and ACVR2B (relation type not given).
BMP3 is linked to ACVR2B (relation type not given).
GDF7 activates the complex of BMPR1A + ACVR2A, the complex of BMPR1A + ACVR2B, the complex of BMPR1A + BMPR2, the complex of ACVR2A + BMPR1B, the complex of BMPR1B + ACVR2B and the complex of BMPR2 + BMPR1B.
BMP15 activates the complex of BMPR2 + BMPR1B.
125440221 [CXCL13] activates CXCR3/125428001 [CXCR3].
CXCL12 activates CXCR4 and ACKR3.
CXCL16 activates CXCR6.
CLCF1 activates the complex of CNTFR + LIFR + IL6ST.
CNTF activates the complex of CNTFR + LIFR + IL6ST.
CTF1/125444323 [CTF2] activates the complex of LIFR + IL6ST.
LIF activates the complex of LIFR + IL6ST.
125441657 [IL18] activates the complex of IL18RAP + IL18R1.
EDA activates EDAR.
EDA activates 125425298 [EDA2R].
GDF10 is linked to the complex of ACVR1B + ACVR2A (relation type not given).
GDF11 is linked to the complex of TGFBR1 + ACVR2A, the complex of TGFBR1 + ACVR2B, the complex of ACVR1B + ACVR2A and the complex of ACVR1B + ACVR2B (relation type not given).
TNFSF11 activates TNFRSF11B and TNFRSF11A.
TNFSF12 activates TNFRSF12A.
INHBA is linked to the complex of ACVR1B + ACVR2A and the complex of ACVR1B + ACVR2B (relation type not given).
INHBB is linked to the complex of ACVR1B + ACVR2A, the complex of ACVR1B + ACVR2B, the complex of ACVR1C + ACVR2A and the complex of ACVR1C + ACVR2B (relation type not given).
GDF1 is linked to the complex of ACVR1B + ACVR2A, the complex of ACVR1B + ACVR2B, the complex of ACVR1C + ACVR2A and the complex of ACVR1C + ACVR2B (relation type not given).
NODAL is linked to the complex of ACVR1B + ACVR2A, the complex of ACVR1B + ACVR2B, the complex of ACVR1C + ACVR2A and the complex of ACVR1C + ACVR2B (relation type not given).
BMP5 activates the complex of ACVR2A + ACVR1, the complex of ACVR1 + ACVR2B, the complex of BMPR2 + ACVR1, the complex of BMPR1A + ACVR2A, the complex of BMPR1A + ACVR2B, the complex of BMPR1A + BMPR2, the complex of BMPR1B + ACVR2A, the complex of BMPR1B + ACVR2B and the complex of BMPR2 + BMPR1B.
BMP6 activates the complex of ACVR2A + ACVR1, the complex of ACVR1 + ACVR2B, the complex of BMPR2 + ACVR1, the complex of BMPR1A + ACVR2A, the complex of BMPR1A + ACVR2B, the complex of BMPR1A + BMPR2, the complex of BMPR1B + ACVR2A, the complex of BMPR1B + ACVR2B and the complex of BMPR2 + BMPR1B.
BMP7 activates the complex of ACVR2A + ACVR1, the complex of ACVR1 + ACVR2B, the complex of BMPR2 + ACVR1, the complex of BMPR1A + ACVR2A, the complex of BMPR1A + ACVR2B, the complex of BMPR1A + BMPR2, the complex of BMPR1B + ACVR2A, the complex of BMPR1B + ACVR2B and the complex of BMPR2 + BMPR1B.
BMP8A/125442416 [BMP8] activates the complex of ACVR2A + ACVR1, the complex of ACVR1 + ACVR2B, the complex of BMPR2 + ACVR1, the complex of BMPR1A + ACVR2A, the complex of BMPR1A + ACVR2B, the complex of BMPR1A + BMPR2, the complex of BMPR1B + ACVR2A, the complex of BMPR1B + ACVR2B and the complex of BMPR2 + BMPR1B.
125431283 [XCL] activates XCR1.
IL17B activates IL17RB.
CD40LG activates CD40.
GDF9 is linked to the complex of ACVR1B + BMPR2 (relation type not given).
CCL28 activates CCR10.
CCL20 activates CCR6.
CX3CL1 activates CX3CR1.
EPO activates EPOR.
125444957 [GH] activates GHR.
PRL activates PRLR.
THPO activates MPL.
125425608 [IL20] activates the complex of 125429065 [IL20RA] + IL20RB and the complex of IL22RA1 + IL20RB.
IL22 activates the complex of IL10RB + IL22RA1.
IL16 activates CD4.
AMH is linked to the complex of ACVR1 + AMHR2 and the complex of BMPR1A + AMHR2 (relation type not given).
125444910 [CSF3] activates CSF3R.
LEP activates LEPR.
125435570 [IFNL1] activates the complex of IL10RB + IFNLR1.
CSF1 activates CSF1R.

Genes
125440842: tumor necrosis factor receptor superfamily member 16 [K02583]
NGFR (125444735): tumor necrosis factor receptor superfamily member 16 [K02583]
125427739: tumor necrosis factor-like [K03156]
TNFRSF1A (125437205): tumor necrosis factor receptor superfamily member 1A [K03158]
CD40 (125432401): tumor necrosis factor receptor superfamily member 5 [K03160]
CD40LG (125442451): tumor necrosis factor ligand superfamily member 5 [K03161]
CCR4 (125440602): C-C chemokine receptor type 4 [K04179]
125441020: C-C chemokine receptor type 2-like [K04180]
CCR6 (125437564): C-C chemokine receptor type 6 [K04181]
CCR7 (125445059): C-C chemokine receptor type 7 [K04182]
CCR10 (125444863): C-C chemokine receptor type 10 [K04185]
ACKR4 (125440794): atypical chemokine receptor 4 [K04186]
125428001: C-X-C chemokine receptor type 3-like [K04188]
CXCR3 (125435521): C-X-C chemokine receptor type 3 [K04188]
CXCR4 (125425697): C-X-C chemokine receptor type 4 [K04189]
CXCR6 (125440951): C-X-C chemokine receptor type 6 [K04191]
CX3CR1 (125441139): CX3C chemokine receptor 1 [K04192]
XCR1 (125441258): chemokine XC receptor 1 [K04193]
ACKR3 (125434794): atypical chemokine receptor 3 [K04304]
IL1R2 (125431339): interleukin 1 receptor type II [K04387]
125426866: TGF-beta receptor type-2-like isoform X1 [K04388; EC 2.7.11.30]
TGFBR2 (125440929): TGF-beta receptor type-2 [K04388; EC 2.7.11.30]
FASLG (125433295): tumor necrosis factor ligand superfamily member 6 [K04389]
FAS (125438085): tumor necrosis factor receptor superfamily member 6 [K04390]
125441435: interleukin-1 beta-like [K04519]
BMP4 (125425547): bone morphogenetic protein 4 [K04662]
125434890: bone morphogenetic protein 4 [K04662]
BMP5 (125432878): bone morphogenetic protein 5 [K04663]
GDF5 (125433106): growth differentiation factor 5 [K04664]
AMH (125424952): anti-mullerian hormone [K04665]
NODAL (125442073): nodal [K04666]
INHBA (125441043): inhibin beta A chain [K04667]
ACVR2A (125426767): activin receptor type-2A isoform X1 [K04670; EC 2.7.11.30]
BMPR2 (125425744): bone morphogenetic protein receptor type-2 [K04671; EC 2.7.11.30]
AMHR2 (125427938): anti-Muellerian hormone type-2 receptor [K04672; EC 2.7.11.30]
BMPR1A (125437595): bone morphogenetic protein receptor type-1A [K04673; EC 2.7.11.30]
TGFBR1 (125440880): TGF-beta receptor type-1 [K04674; EC 2.7.11.30]
ACVR1 (125426622): activin receptor type-1 [K04675; EC 2.7.11.30]
125435373: interferon gamma [K04687]
TNFSF10 (125438099): tumor necrosis factor ligand superfamily member 10 [K04721]
125441986: tumor necrosis factor receptor superfamily member 10B-like [K04722]
IL1RAP (125438223): interleukin 1 receptor accessory protein [K04723]
CSF2RB (125435339): cytokine receptor common subunit beta [K04738]
125426985: C-X-C chemokine receptor type 2-like [K05050]
IL6R (125436480): interleukin 6 receptor [K05055]
IL11RA (125436397): interleukin 11 receptor alpha [K05056]
125436712: oncostatin M receptor [K05057]
LIFR (125437222): leukemia inhibitory factor receptor [K05058]
CNTFR (125436842): ciliary neurotrophic factor receptor [K05059]
IL6ST (125436715): interleukin 6 signal transducer [K05060]
CSF3R (125435025): granulocyte colony-stimulating factor receptor [K05061]
LEPR (125433719): leptin receptor [K05062]
IL12RB2 (125433349): interleukin 12 receptor beta-2 [K05064]
125430488: granulocyte-macrophage colony-stimulating factor receptor alpha [K05066]
IL2RB (125435340): interleukin 2 receptor beta [K05069]
IL2RG (125442884): interleukin 2 receptor gamma [K05070]
IL4R (125431399): interleukin 4 receptor [K05071]
IL7R (125436803): interleukin 7 receptor [K05072]
125432200: interleukin 9 receptor [K05073]
IL21R (125430894): interleukin 21 receptor [K05075]
IL13RA1 (125442453): interleukin 13 receptor alpha-1 [K05076]
CRLF2 (125431337): thymic stromal-derived lymphopoietin receptor [K05078]
EPOR (125427960): erythropoietin receptor [K05079]
GHR (125436879): growth hormone receptor [K05080]
PRLR (125436621): prolactin receptor [K05081]
MPL (125432481): thrombopoietin receptor [K05082]
CSF1R (125427648): macrophage colony-stimulating factor 1 receptor [K05090; EC 2.7.10.1]
IFNAR1 (125431045): interferon receptor 1 [K05130]
IFNAR2 (125432028): interferon receptor 2 [K05131]
IFNGR1 (125429051): interferon gamma receptor 1 [K05132]
IFNGR2 (125430734): interferon gamma receptor 2 [K05133]
IL10RA (125441499): interleukin 10 receptor alpha [K05134]
IL10RB (125431046): interleukin 10 receptor beta [K05135]
125429065: interleukin 20 receptor alpha [K05136]
IL20RB (125435210): interleukin 20 receptor beta [K05137]
IL22RA1 (125434209): interleukin 22 receptor alpha 1 [K05138]
IFNLR1 (125435088): interferon lambda receptor 1 [K05140]
TNFRSF1B (125445808): tumor necrosis factor receptor superfamily member 1B [K05141]
TNFRSF4 (125445888): tumor necrosis factor receptor superfamily member 4 [K05142]
TNFRSF8 (125445562): tumor necrosis factor receptor superfamily member 8 [K05145]
TNFRSF11A (125438779): tumor necrosis factor receptor superfamily member 11A [K05147]
TNFRSF11B (125439497): tumor necrosis factor receptor superfamily member 11B [K05148]
TNFRSF12A (125443967): tumor necrosis factor receptor superfamily member 12A [K05149]
TNFRSF13B (125430572): tumor necrosis factor receptor superfamily member 13B [K05150]
TNFRSF14 (125446014): tumor necrosis factor receptor superfamily member 14 [K05152]
TNFRSF18 (125445952): tumor necrosis factor receptor superfamily member 18 [K05154]
TNFRSF19 (125431275): tumor necrosis factor receptor superfamily member 19 [K05155]
RELT (125430790): tumor necrosis factor receptor superfamily member 19-like [K05156]
TNFRSF21 (125425519): tumor necrosis factor receptor superfamily member 21 [K05157]
EDAR (125431676): tumor necrosis factor receptor superfamily member EDAR [K05162]
125425298: tumor necrosis factor receptor superfamily member 27 [K05163]
125435586: interleukin 17 receptor A [K05164]
IL17RB (125430210): interleukin 17 receptor B [K05165]
IL17RC (125427750): interleukin 17 receptor C [K05166]
IL17RE (125427988): interleukin 17 receptor E [K05168]
125430457: interleukin 1 receptor-like 2 [K05172]
IL18R1 (125431340): interleukin 18 receptor 1 [K05173]
IL18RAP (125431341): interleukin 18 receptor accessory protein [K05174]
IL6 (125440811): interleukin-6 [K05405]
125445614: C-C motif chemokine 3 [K05408]
IL11 (125444301): interleukin 11 [K05417]
LIF (125442474): leukemia inhibitory factor [K05419]
CNTF (125427486): ciliary neurotrophic factor [K05420]
CLCF1 (125425981): cardiotrophin-like cytokine factor 1 [K05421]
125444910: granulocyte colony-stimulating factor [K05423]
LEP (125434461): leptin [K05424]
IL12B (125430087): interleukin 12B [K05425]
IL7 (125438807): interleukin 7 [K05431]
IL15 (125440138): interleukin 15 [K05433]
EPO (125444520): erythropoietin [K05437]
125444957: growth hormone [K05438]
PRL (125439530): prolactin [K05439]
IL22 (125435574): interleukin 22 [K05445]
125435570: interferon lambda 1 [K05447]
CSF1 (125433965): macrophage colony-stimulating factor 1 [K05453]
TNFSF11 (125430486): tumor necrosis factor ligand superfamily member 11 [K05473]
TNFSF12 (125444433): tumor necrosis factor ligand superfamily member 12 [K05474]
TNFSF14 (125427952): tumor necrosis factor ligand superfamily member 14 [K05477]
TNFSF15 (125441538): tumor necrosis factor ligand superfamily member 15 [K05478]
EDA (125425198): ectodysplasin-A [K05480]
125441938: interleukin 1 receptor antagonist [K05481]
125441657: interleukin-18-like isoform X1 [K05482]
IL17B (125428199): interleukin 17B [K05490]
IL17D (125432134): interleukin 17D [K05492]
GDF1 (125433897): growth differentiation factor 1 [K05495]
BMP3 (125439717): bone morphogenetic protein 3 [K05496]
BMP15 (125442848): bone morphogenetic protein 15 [K05498]
INHA (125427391): inhibin, alpha [K05500]
GDF2 (125438296): growth differentiation factor 2 [K05503]
GDF15 (125433251): growth differentiation factor 15 [K05504]
125431283: C motif chemokine [K05507]
CX3CL1 (125443901): C-X3-C motif chemokine 1 [K05508]
CCL28 (125437202): C-C motif chemokine 28 [K05513]
CD4 (125437022): T-cell surface glycoprotein CD4 [K06454]
THPO (125438508): thrombopoietin [K06854]
125439758: growth-regulated alpha protein-like [K10030]
125440532: interleukin-8-like [K10030]
125444026: C-X-C motif chemokine 3-like [K10030]
CXCL12 (125437871): C-X-C motif chemokine 12 [K10031]
125440221: C-X-C motif chemokine 13 [K10032]
CXCL14 (125429575): C-X-C motif chemokine 14 [K10033]
CXCL16 (125445226): C-X-C motif chemokine 16 [K10035]
125425162: C-X-C motif chemokine 10 [K12671]
CXCL11 (125425163): C-X-C motif chemokine 11 [K12672]
125445615: C-C motif chemokine 4 [K12964]
TGFB1 (125434165): transforming growth factor beta-1 [K13375]
TGFB2 (125432433): transforming growth factor beta-2 [K13376]
125436846: transforming growth factor beta-2 [K13376]
TGFB3 (125427202): transforming growth factor beta-3 [K13377]
ACVR1B (125428503): activin receptor type-1B isoform X1 [K13567; EC 2.7.11.30]
ACVR1C (125427404): activin receptor type-1C [K13568; EC 2.7.11.30]
BMPR1B (125439933): bone morphogenetic protein receptor type-1B [K13578; EC 2.7.11.30]
ACVRL1 (125429756): serine/threonine-protein kinase receptor R3 [K13594; EC 2.7.11.30]
ACVR2B (125440643): activin receptor type-2B [K13596; EC 2.7.11.30]
CCL20 (125438064): C-C motif chemokine 20 [K14625]
BMP6 (125438950): bone morphogenetic protein 6 [K16620]
BMP7 (125433880): bone morphogenetic protein 7 [K16621]
BMP8A (125435421): bone morphogenetic protein 8 [K16622]
125442416: bone morphogenetic protein 8 [K16622]
IL27RA (125430331): interleukin 27 receptor alpha [K19598]
GDF6 (125439519): growth differentiation factor 6 [K20012]
GDF7 (125437951): growth differentiation factor 7 [K20013]
125445532: C-C motif chemokine 26 [K21096]
BMP2 (125434709): bone morphogenetic protein 2 [K21283]
IL16 (125424455): interleukin 16 [K22628]
125444271: interleukin 27 subunit alpha [K22629]
IL31RA (125436552): interleukin 31 receptor subunit alpha [K22630]
125425608: interleukin 20 [K22667]
BMP10 (125442138): bone morphogenetic protein 10 [K22670]
GDF9 (125430258): growth differentiation factor 9 [K22673]
GDF10 (125438046): growth differentiation factor 10 [K22674]
GDF11 (125428035): growth differentiation factor 11 [K22679]
INHBB (125427568): inhibin beta B chain [K22687]
125428026: inhibin beta E chain [K22689]
125444323: cardiotrophin 2 [K24382]
CTF1 (125444556): cardiotrophin 2 [K24382]
EBI3 (125432327): interleukin 27 subunit beta [K24476]
RELL1 (125440346): RELT-like protein [K26541]
RELL2 (125443507): RELT-like protein [K26541]
